DUMP biosynthesis in Gluconacetobacter tumulicola

Class: Pyrimidine metabolism. Proteins placed by automatic annotation (unreviewed entries).

Sub-pathway: dUMP from dCTP (dUTP route)
Step 1 of 2: dCTP deaminase (EC 3.5.4.13). Genes: dcd (HLH29_17255, A0A7W4P858)
  dCTP + H2O + H(+) = dUTP + NH4(+) [RHEA:22680]
Step 2 of 2: dUTP diphosphatase (EC 3.6.1.23). Genes: dut (HLH29_08635, A0A7W4JDW0)
  dUTP + H2O = dUMP + diphosphate + H(+) [RHEA:10248]
